(S)-allantoin degradation in Pseudomonas panipatensis

Class: Nitrogen metabolism. Proteins placed by automatic annotation (unreviewed entries).

Sub-pathway: (S)-ureidoglycolate from allantoate (aminidohydrolase route)
Step 1 of 1: allantoicase (EC 3.5.3.4). Genes: alc (SAMN05216272_101816, A0A1G8CX20)
  allantoate + H2O = (S)-ureidoglycolate + urea [RHEA:11016]

Not placed at a step:
Member: ureidoglycolate lyase (EC 4.3.2.3). Genes: allA (SAMN05216272_101815, A0A1G8CXT9)
  (S)-ureidoglycolate = urea + glyoxylate [RHEA:11304]
